Organism: Ameiurus melas. Proteins placed by automatic annotation (unreviewed entries).

Member: cholesterol 7alpha-monooxygenase (EC 1.14.14.23). Genes: AMELA_G00106710 (A0A7J6AU64)
  cholesterol + reduced [NADPH--hemoprotein reductase] + O2 = 7alpha-hydroxycholesterol + oxidized [NADPH--hemoprotein reductase] + H2O + H(+) [RHEA:21812]

Pathway: bile acid biosynthesis (lipid metabolism) in Ameiurus melas.
